Organism: Clavibacter sepedonicus. Proteins placed by automatic annotation (unreviewed entries).

Sub-pathway: N(2)-acetyl-L-ornithine from L-glutamate
Step 1 of 4: amino-acid N-acetyltransferase (EC 2.3.1.1); glutamate N-acetyltransferase (EC 2.3.1.35). Genes: argJ (CMS1232, B0RHD1)
  L-glutamate + acetyl-CoA = N-acetyl-L-glutamate + CoA + H(+) [RHEA:24292]
  N(2)-acetyl-L-ornithine + L-glutamate = N-acetyl-L-glutamate + L-ornithine [RHEA:15349]
Step 4 of 4: acetylornithine transaminase (EC 2.6.1.11). Genes: argD (CMS1234, B0RHD3)
  N(2)-acetyl-L-ornithine + 2-oxoglutarate = N-acetyl-L-glutamate 5-semialdehyde + L-glutamate [RHEA:18049]

Sub-pathway: carbamoyl phosphate from bicarbonate
Step 1 of 1: carbamoyl-phosphate synthase (glutamine-hydrolyzing) (EC 6.3.5.5). Genes: carA (CMS2030, B0REW0)
  hydrogencarbonate + L-glutamine + 2 ATP + H2O = carbamoyl phosphate + L-glutamate + 2 ADP + phosphate + 2 H(+) [RHEA:18633]
  L-glutamine + H2O = L-glutamate + NH4(+) [RHEA:15889]

Pathway: L-arginine biosynthesis (amino-acid biosynthesis) in Clavibacter sepedonicus.
